Glutathione metabolism in Providencia alcalifaciens DSM 30120

Class: Sulfur metabolism. Proteins placed by automatic annotation (unreviewed entries).

Member: glutathione gamma-glutamate hydrolase (EC 3.4.19.13); gamma-glutamyltransferase (EC 2.3.2.2). Genes: ggt (PROVALCAL_00188, B6XA42)
  an S-substituted glutathione + H2O = an S-substituted L-cysteinylglycine + L-glutamate [RHEA:59468]
  an N-terminal (5-L-glutamyl)-[peptide] + an alpha-amino acid = 5-L-glutamyl amino acid + an N-terminal L-alpha-aminoacyl-[peptide] [RHEA:23904]
  glutathione + H2O = L-cysteinylglycine + L-glutamate [RHEA:28807]
